Organism: Nitrobacter hamburgensis X14. Proteins placed by automatic annotation (unreviewed entries).

Member: anhydro-N-acetylmuramic acid kinase (EC 2.7.1.170). Genes: anmK (Nham_2331, Q1QKX4)
  1,6-anhydro-N-acetyl-beta-muramate + ATP + H2O = N-acetyl-D-muramate 6-phosphate + ADP + H(+) [RHEA:24952]

Pathway: 1,6-anhydro-N-acetylmuramate degradation (amino-sugar metabolism) in Nitrobacter hamburgensis X14.
